L-lysine degradation via saccharopine pathway in Anopheles sinensis

Class: Amino-acid degradation. Proteins placed by automatic annotation (unreviewed entries).

Sub-pathway: glutaryl-CoA from L-lysine
Step 1 of 6: saccharopine dehydrogenase (NADP(+), L-lysine-forming) (EC 1.5.1.8); saccharopine dehydrogenase (NAD(+), L-glutamate-forming) (EC 1.5.1.9). Genes: ASIC009974 (A0A084VWA4)
  L-saccharopine + NADP(+) + H2O = L-lysine + 2-oxoglutarate + NADPH + H(+) [RHEA:19373]
  L-saccharopine + NAD(+) + H2O = (S)-2-amino-6-oxohexanoate + L-glutamate + NADH + H(+) [RHEA:24520]

Not placed at a step:
Other members. Genes: ASIC008813 (A0A084VTD9)
